Organism: Lotus japonicus
Source: MapMan bin assignment (MapMan store resource 543)

Genes assigned to this bin (1):
- lotjagi2g1v0087900

MapMan bin: Cell division > meiotic recombination > meiotic crossover > FIGL1-FLIP meiotic crossover regulator complex > ATPase component FIGL1
Identifier: 13.3.5.5.1
Parent bin: Cell division > meiotic recombination > meiotic crossover > FIGL1-FLIP meiotic crossover regulator complex
